Fatty acid beta-oxidation in Paracoccus limosus

Class: Lipid metabolism. Proteins placed by automatic annotation (unreviewed entries).

Member: 3-hydroxyacyl-CoA dehydrogenase (EC 1.1.1.35). Genes: GL279_04660 (A0A844H1J3)
  a (3S)-3-hydroxyacyl-CoA + NAD(+) = a 3-oxoacyl-CoA + NADH + H(+) [RHEA:22432]
